Sesquiterpenoid and triterpenoid biosynthesis - Streptomyces formicae
KEGG pathway sfk00909
Organism: Streptomyces formicae (Prokaryotes > Bacteria > Actinomycetota > Streptomyces)
Projected from a reference pathway through KEGG orthologs, so not all of it need apply to this organism.
Class: Metabolism > Metabolism of terpenoids and polyketides

Sesquiterpenoids (C15 terpenoids) are a group of terpenoids consisting of three isoprene units. They are derive from farnesyl diphosphate (FPP) and can be cyclized to produce various skeletal structures. Sesquiterpenoid biosynthesis begins with the loss of diphosphate from FPP under the action of sesquiterpene synthesis enzymes, generating an allylic cation that is highly susceptible to intramolecular attacks. Cyclization of the farnesyl cation may take place onto either of the remaining double bonds with the result that 6-, 10-, or 11-membered rings may be formed. Many sesquiterpenoids have been isolated from plants, fungi, marine organisms, and Streptomyces species. This map shows a few examples of acyclic and cyclic sesquiterpenoids.

## Reactions
  Squalene <=> Diploptene (R07322, EC 5.4.99.17). Catalysed by squalene-hopene/tetraprenyl-beta-curcumene cyclase: KY5_7137.
  Squalene => Diplopterol. Squalene + H2O <=> Diplopterol (R07323, EC 4.2.1.129). Catalysed by squalene-hopene/tetraprenyl-beta-curcumene cyclase: KY5_7137.
  trans,trans-Farnesyl diphosphate => (1E,4S,5E,7R)-Germacra-1(10),5-dien-11-ol. trans,trans-Farnesyl diphosphate + H2O <=> (1E,4S,5E,7R)-Germacra-1(10),5-dien-11-ol + Diphosphate (R07647, EC 4.2.3.22). Catalysed by germacradienol/geosmin synthase: KY5_6300.
  (1E,4S,5E,7R)-Germacra-1(10),5-dien-11-ol => Geosmin. (1E,4S,5E,7R)-Germacra-1(10),5-dien-11-ol + H2O <=> Geosmin + Acetone (R09487, EC 4.1.99.16). Catalysed by germacradienol/geosmin synthase: KY5_6300.
  trans,trans-Farnesyl diphosphate => (-)-Germacrene D. trans,trans-Farnesyl diphosphate <=> (-)-Germacrene D + Diphosphate (R07648, EC 4.2.3.75). Catalysed by germacradienol/geosmin synthase: KY5_6300.
  trans,trans-Farnesyl diphosphate => (+)-epi-Isozizaene. trans,trans-Farnesyl diphosphate <=> (+)-epi-Isozizaene + Diphosphate (R07830, EC 4.2.3.37). Catalysed by epi-isozizaene synthase: KY5_5348.
  (+)-epi-Isozizaene => (5S)-Albaflavenol. (+)-epi-Isozizaene + 2 Reduced [2Fe-2S] ferredoxin + 2 H+ + Oxygen <=> (5S)-Albaflavenol + 2 Oxidized [2Fe-2S] ferredoxin + H2O (R08851, EC 1.14.15.39). Catalysed by epi-isozizaene 5-monooxygenase / beta-farnesene synthase: KY5_5349.
  (5S)-Albaflavenol => Albaflavenone. (5S)-Albaflavenol + 2 Reduced [2Fe-2S] ferredoxin + 2 H+ + Oxygen <=> Albaflavenone + 2 Oxidized [2Fe-2S] ferredoxin + 2 H2O (R08852, EC 1.14.15.39). Catalysed by epi-isozizaene 5-monooxygenase / beta-farnesene synthase: KY5_5349.
  (5S)-Albaflavenol => Albaflavenone. (5R)-Albaflavenol + 2 Reduced [2Fe-2S] ferredoxin + 2 H+ + Oxygen <=> Albaflavenone + 2 Oxidized [2Fe-2S] ferredoxin + 2 H2O (R08854, EC 1.14.15.39). Catalysed by epi-isozizaene 5-monooxygenase / beta-farnesene synthase: KY5_5349.
  (+)-epi-Isozizaene => (5S)-Albaflavenol. (+)-epi-Isozizaene + 2 Reduced [2Fe-2S] ferredoxin + 2 H+ + Oxygen <=> (5R)-Albaflavenol + 2 Oxidized [2Fe-2S] ferredoxin + H2O (R08853, EC 1.14.15.39). Catalysed by epi-isozizaene 5-monooxygenase / beta-farnesene synthase: KY5_5349.
  trans,trans-Farnesyl diphosphate => beta-Farnesene. trans,trans-Farnesyl diphosphate <=> beta-Farnesene + Diphosphate (R08695, EC 4.2.3.47). Catalysed by epi-isozizaene 5-monooxygenase / beta-farnesene synthase: KY5_5349.

## Compounds on the reference map, across all species
trans,trans-Farnesyl diphosphate; Squalene; (S)-2,3-Epoxysqualene; (2E,6E)-Farnesol; Pentalenene; Trichodiene; Aristolochene; (2Z,6E)-Farnesol; Presqualene diphosphate; 2-trans,6-trans-Farnesal; PR-toxin; Nivalenol; Tetrahymanol; Diplopterol; Diploptene; delta-Cadinene; Gossypol; alpha-Amyrin; beta-Amyrin; Lupeol; Taraxerol; Costunolide; Capsidiol; beta-Caryophyllene; alpha-Farnesene; beta-Farnesene; Germacrene B; Humulene; Longifolene; Nerolidol; beta-Selinene; Solavetivone; Vetispiradiene; Amorpha-4,11-diene; (+)-Germacrene A; (-)-Germacrene D; (1E,4S,5E,7R)-Germacra-1(10),5-dien-11-ol; (+)-epi-Isozizaene; Geosmin; (S)-beta-Bisabolene; gamma-Bisabolene; gamma-Humulene; (+)-Valencene; (5S)-Albaflavenol; Albaflavenone; (5R)-Albaflavenol; 8-epi-Cedrol; Germacra-1(10),4,11(13)-trien-12-ol; Germacrene A acid; 5-Epiaristolochene; Solavetivol; 24-Hydroxy-beta-amyrin; (+)-alpha-Santalene; (+)-alpha-Barbatene; (+)-delta-Selinene; (3R,6E)-Nerolidol; Germacrene C; (E)-gamma-Bisabolene; (E)-alpha-Bisabolene; (S)-beta-Macrocarpene; cis-Muurola-3,5-diene; Patchoulol; Isomultiflorenol; Cucurbitadienol; Protostadienol; Arabidiol; Dammarenediol-II; Thalianol; Germanicol; Dammara-20,24-diene; Camelliol C; Lupan-3beta,20-diol; (+)-beta-Chamigrene; Parkeol; Pentalen-13-al; (+)-beta-Caryophyllene; (+)-Caryolan-1-ol; 7-epi-alpha-Selinene; 5-epi-alpha-Selinene; Avermitilol; Achilleol B; alpha-seco-Amyrin; Marneral; beta-seco-Amyrin; Tirucalla-7,24-dien-3beta-ol; Baruol; (E)-2-epi-beta-Caryophyllene; (+)-epi-alpha-Bisabolol; (+)-Thujopsene

## Related pathways
  Terpenoid backbone biosynthesis
